Organism: Paracidovorax konjaci. Proteins placed by automatic annotation (unreviewed entries).

Sub-pathway: protoheme from protoporphyrin-IX
Step 1 of 1: protoporphyrin ferrochelatase (EC 4.98.1.1); coproporphyrin ferrochelatase (EC 4.99.1.9). Genes: hemH (SAMN04489710_103239, A0A1I1TA79)
  heme b + 2 H(+) = protoporphyrin IX + Fe(2+) [RHEA:22584]
  Fe-coproporphyrin III + 2 H(+) = coproporphyrin III + Fe(2+) [RHEA:49572]

Not placed at a step:
Other members. Genes: SAMN04489710_1186 (A0A1I1YH12)

Pathway: protoheme biosynthesis (porphyrin-containing compound metabolism) in Paracidovorax konjaci.
